Glycerophospholipid metabolism in Paenibacillus larvae subsp. larvae DSM 25430

Class: Membrane lipid metabolism. Proteins placed by automatic annotation (unreviewed entries).

Member: glycerol-3-phosphate dehydrogenase [NAD(P)(+)] (EC 1.1.1.94); glycerol-3-phosphate dehydrogenase (NAD(+)) (EC 1.1.1.8). Genes: gpsA (ERIC2_c13450, V9W7T8)
  sn-glycerol 3-phosphate + NAD(+) = dihydroxyacetone phosphate + NADH + H(+) [RHEA:11092]
  sn-glycerol 3-phosphate + NADP(+) = dihydroxyacetone phosphate + NADPH + H(+) [RHEA:11096]
Member: heptaprenylglyceryl phosphate synthase (EC 2.5.1.n9). Genes: pcrB (ERIC2_c02100, V9W375)
  sn-glycerol 1-phosphate + all-trans-heptaprenyl diphosphate = 3-heptaprenyl-sn-glycero-1-phosphate + diphosphate [RHEA:33495]
